One subsystem of AGORA2 Enterobacter cloacae ERR2221156, a genome-scale metabolic model of Enterobacter cloacae ERR2221156, version 2.01: 3 reactions and 2 genes.

- 6,7-dihydrobiopterin + proton + Nicotinamide adenine dinucleotide - reduced → Nicotinamide adenine dinucleotide + 5,6,7,8-tetrahydrobiopterin in the cytosol. 6, 7-Dihydropteridine Reductase (EC 1.5.1.34), encoded by ERR2221156.contigs.RAST.CDS.2956. MetaNetX MNXR97436.
- GTP + Water → 7,8-dihydroneopterin 3-triphosphate(4-) + Formate + proton in the cytosol. GTP Cyclohydrolase I (EC 3.5.4.16), encoded by ERR2221156.contigs.RAST.CDS.2480. Rhea 17476; KEGG R00424; MetaNetX MNXR100453.
- 6,7-dihydrobiopterin + proton + Nicotinamide adenine dinucleotide phosphate - reduced → Nicotinamide adenine dinucleotide phosphate + 5,6,7,8-tetrahydrobiopterin in the cytosol. NADPH:6, 7-Dihydropteridine Oxidoreductase Ec:1.5.1.34, encoded by ERR2221156.contigs.RAST.CDS.2956. MetaNetX MNXR105334.

Subsystem: Tetrahydrobiopterin metabolism